One subsystem of EMBL GEMs Dactylosporangium aurantiacum NRRL B 8018, a genome-scale metabolic model of Dactylosporangium aurantiacum NRRL B 8018: 3 reactions and 5 genes.
The model file names no subsystems; reactions are grouped by the subsystem or pathway that their identifiers have in BiGG, VMH, KEGG or MetaCyc, so a group may be only a fragment of its pathway.

1. Adenylate kinase (Inorganic triphosphate), EC 2.7.4.3
   AMP + Inorganic triphosphate ⇌ ADP + Diphosphate  (cytosol)
   Genes: WP_033357649.1 or WP_052387991.1

2. CTP synthase  NH3, EC 6.3.4.2
   ATP + Ammonium + UTP → ADP + CTP + 2 H+ + Phosphate  (cytosol)
   Genes: WP_033361193.1 or WP_052386729.1

3. 5-Methylcytosine aminohydrolase, EC 3.5.4.1
   H+ + H2O + 5-Methylcytosine ⇌ Ammonium + Thymine  (cytosol)
   Genes: WP_052388186.1

Subsystem: Nucleotide Metabolism